Pathway: Oxidative phosphorylation - Methylocystis bryophila
KEGG pathway mbry00190
Organism: Methylocystis bryophila (Prokaryotes > Bacteria > Alphaproteobacteria > Methylocystis)
Derived from the reference map by orthology, which does not show that the pathway is active here.
Class: Metabolism > Energy metabolism

Reactions
* Succinate + Quinone => Fumarate + Hydroquinone. Quinone + Succinate <=> Hydroquinone + Fumarate (R02164, EC 1.3.5.1). Catalysed by succinate dehydrogenase flavoprotein subunit: B1812_14595; succinate dehydrogenase iron-sulfur subunit: B1812_04995; succinate dehydrogenase cytochrome b subunit: B1812_14585.
* Ubiquinone + NADH + H+ => Ubiquinol + NAD+. Ubiquinone + NADH + H+ + 4 H+ <=> Ubiquinol + NAD+ + 4 H+ (R11945, EC 7.1.1.2). Catalysed by NADH-quinone oxidoreductase subunit A: B1812_03725; NADH-quinone oxidoreductase subunit B: B1812_03720; NADH-quinone oxidoreductase subunit C: B1812_03715; NADH-quinone oxidoreductase subunit D: B1812_03705, B1812_09160; NADH-quinone oxidoreductase subunit E: B1812_03700; NADH-quinone oxidoreductase subunit F: B1812_03695; NADH-quinone oxidoreductase subunit G: B1812_03690; NADH-quinone oxidoreductase subunit H: B1812_03685; NADH-quinone oxidoreductase subunit I: B1812_03680; NADH-quinone oxidoreductase subunit J: B1812_03675; NADH-quinone oxidoreductase subunit K: B1812_03670; NADH-quinone oxidoreductase subunit L: B1812_03665; NADH-quinone oxidoreductase subunit M: B1812_03660; NADH-quinone oxidoreductase subunit N: B1812_03655.

Other genes on the map
* B1812_17110: ubiquinol-cytochrome c reductase iron-sulfur subunit [K00411; EC 7.1.1.8]
* B1812_17115: cytochrome b [K00412]
* B1812_17120: cytochrome c1 [K00413]
* B1812_00105: protoheme IX farnesyltransferase [K02257; EC 2.5.1.141]
* B1812_05000: cytochrome C oxidase subunit IV [K02277; EC 7.1.1.9]
* B1812_21525: hypothetical protein [K02277; EC 7.1.1.9]
* B1812_05005: bb3-type cytochrome oxidase subunit IV [K02276; EC 7.1.1.9]
* B1812_05010: cytochrome c oxidase subunit III [K02276; EC 7.1.1.9]
* B1812_18775: cytochrome c oxidase subunit 3 [K02276; EC 7.1.1.9]
* B1812_21530: cytochrome B [K02276; EC 7.1.1.9]
* B1812_05015: cytochrome c oxidase subunit I [K02274; EC 7.1.1.9]
* B1812_18765: cytochrome c oxidase subunit I [K02274; EC 7.1.1.9]
* B1812_21535: cytochrome c oxidase subunit I [K02274; EC 7.1.1.9]
* B1812_05020: cytochrome-c oxidase [K02275; EC 7.1.1.9]
* B1812_18760: cytochrome c oxidase subunit II [K02275; EC 7.1.1.9]
* B1812_21540: cytochrome c oxidase subunit II [K02275; EC 7.1.1.9]
* B1812_18770: cytochrome c oxidase assembly protein [K02258]
* B1812_11635: heme A synthase [K02259; EC 1.17.99.9]
* B1812_07685: cytochrome o ubiquinol oxidase subunit III [K02299]
* B1812_07680: cytochrome o ubiquinol oxidase subunit I [K02298; EC 7.1.1.3]
* B1812_07675: ubiquinol oxidase subunit II [K02297; EC 7.1.1.3]
* B1812_10350: cytochrome d terminal oxidase subunit 1 [K00425; EC 7.1.1.7]
* B1812_10355: cytochrome d ubiquinol oxidase subunit II [K00426; EC 7.1.1.7]
* B1812_10360: cyd operon protein YbgT [K00424; EC 7.1.1.7]
* B1812_02325: cytochrome c family protein [K08738]
* B1812_10750: F0F1 ATP synthase subunit alpha [K02111; EC 7.1.2.2, 7.2.2.1]
* B1812_13755: F0F1 ATP synthase subunit alpha [K02111; EC 7.1.2.2, 7.2.2.1]
* B1812_10760: F0F1 ATP synthase subunit beta [K02112; EC 7.1.2.2, 7.2.2.1]
* B1812_13710: F0F1 ATP synthase subunit beta [K02112; EC 7.1.2.2, 7.2.2.1]
* B1812_10755: F0F1 ATP synthase subunit gamma [K02115]
* B1812_13760: H(+)-transporting ATPase [K02115]
* B1812_10745: F0F1 ATP synthase subunit delta [K02113]
* B1812_10765: F0F1 ATP synthase subunit epsilon [K02114]
* B1812_13715: F0F1 ATP synthase subunit epsilon [K02114]
* B1812_13740: ATP synthase F0 subunit A [K02108]
* B1812_21205: F0F1 ATP synthase subunit A [K02108]
* B1812_13750: F0F1 ATP synthase subunit B [K02109]
* B1812_21190: ATP F0F1 synthase subunit B [K02109]
* B1812_21195: hypothetical protein [K02109]
* B1812_13745: ATP synthase F0 subunit C [K02110]
* B1812_21200: F0F1 ATP synthase subunit C [K02110]
* B1812_06330: plasma-membrane proton-efflux P-type ATPase [K01535; EC 7.1.2.1]
* B1812_18860: inorganic pyrophosphatase [K01507; EC 3.6.1.1]
* B1812_00690: RNA degradosome polyphosphate kinase [K00937; EC 2.7.4.1]
* B1812_13655: RNA degradosome polyphosphate kinase [K00937; EC 2.7.4.1]

Modules complete in this genome
* Cytochrome bd ubiquinol oxidase (M00153)
* NADH:quinone oxidoreductase, prokaryotes (M00144)
* Cytochrome bc1 complex respiratory unit (M00151)
* Cytochrome c oxidase, prokaryotes (M00155)
* F-type ATPase, prokaryotes and chloroplasts (M00157)
